7-cyano-7-deazaguanine biosynthesis in Moraxella caviae

Class: Purine metabolism. Proteins placed by automatic annotation (unreviewed entries).

Member: 6-carboxytetrahydropterin synthase (EC 4.1.2.50). Genes: B0181_02045 (A0A1T0A8M2)
  7,8-dihydroneopterin 3'-triphosphate + H2O = 6-carboxy-5,6,7,8-tetrahydropterin + triphosphate + acetaldehyde + 2 H(+) [RHEA:27966]
Member: 7-carboxy-7-deazaguanine synthase (EC 4.3.99.3). Genes: queE (B0181_07025, A0A1T0A119)
  6-carboxy-5,6,7,8-tetrahydropterin + H(+) = 7-carboxy-7-carbaguanine + NH4(+) [RHEA:27974]
Member: 7-cyano-7-deazaguanine synthase (EC 6.3.4.20). Genes: queC (B0181_02955, A0A1T0A7F4)
  7-carboxy-7-carbaguanine + NH4(+) + 2 ATP = 7-cyano-7-carbaguanine + 2 AMP + 2 diphosphate + 2 H(+) [RHEA:27982]
